Organism: Faucicola osloensis. Proteins placed by automatic annotation (unreviewed entries).

Sub-pathway: pyridoxal 5'-phosphate from pyridoxine 5'-phosphate
Step 1 of 1: pyridoxal 5'-phosphate synthase (EC 1.4.3.5). Genes: pdxH (NCTC10465_01304, A0A378Q9K1)
  pyridoxine 5'-phosphate + O2 = pyridoxal 5'-phosphate + H2O2 [RHEA:15149]
  pyridoxamine 5'-phosphate + O2 + H2O = pyridoxal 5'-phosphate + H2O2 + NH4(+) [RHEA:15817]

Pathway: pyridoxal 5'-phosphate salvage (cofactor metabolism) in Faucicola osloensis.
